CXCL14
Organism: Gallus gallus

Receptors in cell-cell communication lists:
CXCR4: listed by ConnectomeDB2025; inferred from the human pair; PMID 28360196
GPR85: listed by ConnectomeDB2025; inferred from the human pair; PMID 30204129